Hopanoid biosynthesis in Bradyrhizobium neotropicale

Class: Secondary metabolite biosynthesis. Proteins placed by automatic annotation (unreviewed entries).

Other members. Genes: AXW67_23555 (A0A176YWH8)
